# Protein biosynthesis > translation initiation > Pre-Initiation Complex (PIC) module > eIF2 Met-tRNA binding factor activity > eIF2 Met-tRNA binding factor complex

Organism: Capsicum annuum
Source: MapMan bin assignment (PLAZA 5.0)

Protein biosynthesis > translation initiation > Pre-Initiation Complex (PIC) module > eIF2 Met-tRNA binding factor activity > eIF2 Met-tRNA binding factor complex > component eIF2-alpha (5):
CAN.G220.25, CAN.G220.26, CAN.G220.28, CAN.G220.29, CAN.G6210.1

Protein biosynthesis > translation initiation > Pre-Initiation Complex (PIC) module > eIF2 Met-tRNA binding factor activity > eIF2 Met-tRNA binding factor complex > component eIF2-beta (1):
- CAN.G874.73

Protein biosynthesis > translation initiation > Pre-Initiation Complex (PIC) module > eIF2 Met-tRNA binding factor activity > eIF2 Met-tRNA binding factor complex > component eIF2-gamma (3):
- CAN.G261.2
- CAN.G388.37
- CAN.G484.44

Identifier: 17.4.1.2.1
Parent bin: Protein biosynthesis > translation initiation > Pre-Initiation Complex (PIC) module > eIF2 Met-tRNA binding factor activity
Child terms with annotated genes: Protein biosynthesis > translation initiation > Pre-Initiation Complex (PIC) module > eIF2 Met-tRNA binding factor activity > eIF2 Met-tRNA binding factor complex > component eIF2-alpha (5); Protein biosynthesis > translation initiation > Pre-Initiation Complex (PIC) module > eIF2 Met-tRNA binding factor activity > eIF2 Met-tRNA binding factor complex > component eIF2-beta (1); Protein biosynthesis > translation initiation > Pre-Initiation Complex (PIC) module > eIF2 Met-tRNA binding factor activity > eIF2 Met-tRNA binding factor complex > component eIF2-gamma (3)
